# Peptidoglycan biosynthesis - Parathermosynechococcus lividus
KEGG pathway slw00550
Organism: Parathermosynechococcus lividus (Prokaryotes > Bacteria > Cyanobacteriota > Parathermosynechococcus)
The steps and any description are KEGG's general ones. This genome's genes are matched to them by orthology.
Class: Metabolism > Glycan biosynthesis and metabolism

[Reactions]
UDP-N-acetyl-alpha-D-glucosamine => UDP-N-acetyl-3-(1-carboxyvinyl)-D-glucosamine. Phosphoenolpyruvate + UDP-N-acetyl-alpha-D-glucosamine <=> UDP-N-acetyl-3-(1-carboxyvinyl)-D-glucosamine + Orthophosphate (R00660, EC 2.5.1.7). Catalysed by UDP-N-acetylglucosamine 1-carboxyvinyltransferase: BRW62_07290.
UDP-N-acetyl-3-(1-carboxyvinyl)-D-glucosamine => UDP-N-acetylmuramate. UDP-N-acetylmuramate + NAD+ <=> UDP-N-acetyl-3-(1-carboxyvinyl)-D-glucosamine + NADH + H+ (R03191, EC 1.3.1.98). Catalysed by UDP-N-acetylmuramate dehydrogenase: BRW62_03700.
UDP-N-acetylmuramate => UDP-N-acetylmuramoyl-L-alanine. ATP + UDP-N-acetylmuramate + L-Alanine <=> ADP + Orthophosphate + UDP-N-acetylmuramoyl-L-alanine (R03193, EC 6.3.2.8). Catalysed by UDP-N-acetylmuramate--alanine ligase: BRW62_03695.
UDP-N-acetylmuramoyl-L-alanine => UDP-N-acetylmuramoyl-L-alanyl-D-glutamate. ATP + UDP-N-acetylmuramoyl-L-alanine + D-Glutamate <=> ADP + Orthophosphate + UDP-N-acetylmuramoyl-L-alanyl-D-glutamate (R02783, EC 6.3.2.9). Catalysed by UDP-N-acetylmuramoylalanine--D-glutamate ligase: BRW62_00710.
UDP-N-acetylmuramoyl-L-alanyl-gamma-D-glutamyl-L-lysine + D-Alanyl-D-alanine => UDPMurNAc(oyl-L-Ala-D-gamma-Glu-L-Lys-D-Ala-D-Ala). ATP + UDP-N-acetylmuramoyl-L-alanyl-gamma-D-glutamyl-L-lysine + D-Alanyl-D-alanine <=> ADP + Orthophosphate + UDPMurNAc(oyl-L-Ala-D-gamma-Glu-L-Lys-D-Ala-D-Ala) (R04573, EC 6.3.2.10). Catalysed by UDP-N-acetylmuramoyl-tripeptide--D-alanyl-D-alanine ligase: BRW62_12325.
UDPMurNAc(oyl-L-Ala-D-gamma-Glu-L-Lys-D-Ala-D-Ala) + di-trans,poly-cis-Undecaprenyl phosphate => MurAc(oyl-L-Ala-D-gamma-Glu-L-Lys-D-Ala-D-Ala)-diphospho-undecaprenol. UDPMurNAc(oyl-L-Ala-D-gamma-Glu-L-Lys-D-Ala-D-Ala) + di-trans,poly-cis-Undecaprenyl phosphate <=> UMP + MurAc(oyl-L-Ala-D-gamma-Glu-L-Lys-D-Ala-D-Ala)-diphospho-undecaprenol (R05629, EC 2.7.8.13). Catalysed by phospho-N-acetylmuramoyl-pentapeptide-transferase: BRW62_08730.
MurAc(oyl-L-Ala-D-gamma-Glu-L-Lys-D-Ala-D-Ala)-diphospho-undecaprenol => Undecaprenyl-diphospho-N-acetylmuramoyl-(N-acetylglucosamine)-L-alanyl-gamma-D-glutamyl-L-lysyl-D-alanyl-D-alanine. MurAc(oyl-L-Ala-D-gamma-Glu-L-Lys-D-Ala-D-Ala)-diphospho-undecaprenol + UDP-N-acetyl-alpha-D-glucosamine <=> Undecaprenyl-diphospho-N-acetylmuramoyl-(N-acetylglucosamine)-L-alanyl-gamma-D-glutamyl-L-lysyl-D-alanyl-D-alanine + UDP (R05662, EC 2.4.1.227). Catalysed by UDP-N-acetylglucosamine--N-acetylmuramyl-(pentapeptide) pyrophosphoryl-undecaprenol N-acetylglucosamine transferase: BRW62_09655.
UDP-N-acetylmuramoyl-L-alanyl-D-glutamate => UDP-N-acetylmuramoyl-L-alanyl-gamma-D-glutamyl-meso-2,6-diaminopimelate. ATP + UDP-N-acetylmuramoyl-L-alanyl-D-glutamate + meso-2,6-Diaminoheptanedioate <=> ADP + Orthophosphate + UDP-N-acetylmuramoyl-L-alanyl-gamma-D-glutamyl-meso-2,6-diaminopimelate (R02788, EC 6.3.2.13). Catalysed by UDP-N-acetylmuramoyl-L-alanyl-D-glutamate--2,6-diaminopimelate ligase: BRW62_03940.
UDP-N-acetylmuramoyl-L-alanyl-gamma-D-glutamyl-meso-2,6-diaminopimelate + D-Alanyl-D-alanine => UDP-N-acetylmuramoyl-L-alanyl-D-glutamyl-6-carboxy-L-lysyl-D-alanyl-D-alanine. ATP + UDP-N-acetylmuramoyl-L-alanyl-gamma-D-glutamyl-meso-2,6-diaminopimelate + D-Alanyl-D-alanine <=> ADP + Orthophosphate + UDP-N-acetylmuramoyl-L-alanyl-D-glutamyl-6-carboxy-L-lysyl-D-alanyl-D-alanine (R04617, EC 6.3.2.10). Catalysed by UDP-N-acetylmuramoyl-tripeptide--D-alanyl-D-alanine ligase: BRW62_12325.
UDP-N-acetylmuramoyl-L-alanyl-D-glutamyl-6-carboxy-L-lysyl-D-alanyl-D-alanine + di-trans,poly-cis-Undecaprenyl phosphate => Undecaprenyl-diphospho-N-acetylmuramoyl-L-alanyl-D-glutamyl-meso-2,6-diaminopimeloyl-D-alanyl-D-alanine. UDP-N-acetylmuramoyl-L-alanyl-D-glutamyl-6-carboxy-L-lysyl-D-alanyl-D-alanine + di-trans,poly-cis-Undecaprenyl phosphate <=> UMP + Undecaprenyl-diphospho-N-acetylmuramoyl-L-alanyl-D-glutamyl-meso-2,6-diaminopimeloyl-D-alanyl-D-alanine (R05630, EC 2.7.8.13). Catalysed by phospho-N-acetylmuramoyl-pentapeptide-transferase: BRW62_08730.
Undecaprenyl-diphospho-N-acetylmuramoyl-L-alanyl-D-glutamyl-meso-2,6-diaminopimeloyl-D-alanyl-D-alanine => Undecaprenyl-diphospho-N-acetylmuramoyl-(N-acetylglucosamine)-L-alanyl-D-glutamyl-meso-2,6-diaminopimeloyl-D-alanyl-D-alanine. Undecaprenyl-diphospho-N-acetylmuramoyl-L-alanyl-D-glutamyl-meso-2,6-diaminopimeloyl-D-alanyl-D-alanine + UDP-N-acetyl-alpha-D-glucosamine <=> Undecaprenyl-diphospho-N-acetylmuramoyl-(N-acetylglucosamine)-L-alanyl-D-glutamyl-meso-2,6-diaminopimeloyl-D-alanyl-D-alanine + UDP (R05032, EC 2.4.1.227). Catalysed by UDP-N-acetylglucosamine--N-acetylmuramyl-(pentapeptide) pyrophosphoryl-undecaprenol N-acetylglucosamine transferase: BRW62_09655.
UDP-N-acetyl-3-(1-carboxyvinyl)-D-glucosamine => UDP-N-acetylmuramate. UDP-N-acetylmuramate + NADP+ <=> UDP-N-acetyl-3-(1-carboxyvinyl)-D-glucosamine + NADPH + H+ (R03192, EC 1.3.1.98). Catalysed by UDP-N-acetylmuramate dehydrogenase: BRW62_03700.
D-Alanine <=> D-Alanyl-D-alanine. ATP + 2 D-Alanine <=> ADP + Orthophosphate + D-Alanyl-D-alanine (R01150, EC 6.3.2.4). Catalysed by D-alanine-D-alanine ligase: BRW62_10370.
trans,trans-Farnesyl diphosphate => di-trans,poly-cis-Undecaprenyl diphosphate. trans,trans-Farnesyl diphosphate + 8 Isopentenyl diphosphate <=> di-trans,poly-cis-Undecaprenyl diphosphate + 8 Diphosphate (R06447, EC 2.5.1.31). Catalysed by undecaprenyl diphosphate synthase: BRW62_01540.
di-trans,poly-cis-Undecaprenyl diphosphate => di-trans,poly-cis-Undecaprenyl phosphate. di-trans,poly-cis-Undecaprenyl diphosphate + H2O <=> di-trans,poly-cis-Undecaprenyl phosphate + Orthophosphate (R05627, EC 3.6.1.27). Catalysed by undecaprenyl-diphosphatase: BRW62_02215.

[Other genes on the map]
BRW62_00840: penicillin-binding protein [K05366; EC 2.4.99.28, 3.4.16.4]
BRW62_04350: penicillin-binding protein 2 [K05515; EC 3.4.16.4]
BRW62_10275: cell division protein FtsI [K03587; EC 3.4.16.4]
BRW62_11030: D-alanyl-D-alanine carboxypeptidase/D-alanyl-D-alanine-endopeptidase [K07259; EC 3.4.16.4, 3.4.21.-]
BRW62_09055: hypothetical protein [K07260; EC 3.4.17.14]
BRW62_05145: D-alanyl-D-alanine carboxypeptidase [K07260; EC 3.4.17.14]
